Pathway: Steroid biosynthesis - Passer montanus (Eurasian tree sparrow)
KEGG pathway pmoa00100
Organism: Passer montanus (Eurasian tree sparrow) (Eukaryotes > Animals > Birds > Passeriformes)
Genes are placed on KEGG's reference pathway by orthology. The organism may not use every step.
Class: Metabolism > Lipid metabolism

[Cholecalciferol biosynthesis (module M00103, complete in this genome)]
(1) 7-Dehydrocholesterol => Vitamin D3. 7-Dehydrocholesterol + hn <=> Vitamin D3 (R03311). Non-enzymatic.
(2) Vitamin D3 => Calcidiol. Calcidiol + [Oxidized NADPH---hemoprotein reductase] + H2O <=> Vitamin D3 + [Reduced NADPH---hemoprotein reductase] + Oxygen (R03611, EC 1.14.14.24). Catalysed by vitamin D 25-hydroxylase: 120501096, 25-hydroxylase.
(3) Calcidiol => Calcitriol. Calcidiol + 2 Reduced adrenal ferredoxin + 2 H+ + Oxygen <=> Calcitriol + Oxidized adrenal ferredoxin + H2O (R03610, EC 1.14.15.18). Catalysed by calcidiol 1-monooxygenase (25-hydroxyvitamin D3 1alpha-hydroxylase): 120499536.

[Cholesterol biosynthesis, FPP => cholesterol (module M00101, partly present)]
(1) trans,trans-Farnesyl diphosphate => Presqualene diphosphate. 2 trans,trans-Farnesyl diphosphate <=> Diphosphate + Presqualene diphosphate (R00702, EC 2.5.1.21). Catalysed by farnesyl-diphosphate farnesyltransferase: FDFT1 (120496833).
(2) Presqualene diphosphate => Squalene. Presqualene diphosphate + NADPH + H+ <=> Diphosphate + Squalene + NADP+ (R02872, EC 2.5.1.21). Catalysed by farnesyl-diphosphate farnesyltransferase: FDFT1.
(3) Squalene => (S)-2,3-Epoxysqualene. Squalene + Oxygen + [Reduced NADPH---hemoprotein reductase] <=> (S)-2,3-Epoxysqualene + [Oxidized NADPH---hemoprotein reductase] + H2O (R02874, EC 1.14.14.17). Catalysed by squalene monooxygenase: SQLE (120505198).
(4) (S)-2,3-Epoxysqualene <=> Lanosterol (R03199, EC 5.4.99.7). Catalysed by lanosterol synthase: LSS (120511549).
(5) Lanosterol => 4,4-Dimethyl-5alpha-cholesta-8,14,24-trien-3beta-ol. Lanosterol + 3 [Reduced NADPH---hemoprotein reductase] + 3 Oxygen <=> 4,4-Dimethyl-5alpha-cholesta-8,14,24-trien-3beta-ol + Formate + 3 [Oxidized NADPH---hemoprotein reductase] + 4 H2O (R05640, EC 1.14.14.154). Catalysed by sterol 14alpha-demethylase: 120504063.
(6) 4,4-Dimethyl-5alpha-cholesta-8,14,24-trien-3beta-ol => 14-Demethyllanosterol. 14-Demethyllanosterol + NADP+ <=> 4,4-Dimethyl-5alpha-cholesta-8,14,24-trien-3beta-ol + NADPH + H+ (R05639, EC 1.3.1.70). Catalysed by Delta14-sterol reductase: 120496543; Delta14-sterol reductase (lamin-B receptor): LBR (120505974).
(7) 14-Demethyllanosterol => 4alpha-Methylzymosterol-4-carboxylate. 14-Demethyllanosterol + 6 Ferrocytochrome b5 + 3 Oxygen + 6 H+ <=> 4alpha-Methylzymosterol-4-carboxylate + 6 Ferricytochrome b5 + 4 H2O (R07509, EC 1.14.18.9). Catalysed by methylsterol monooxygenase: MSMO1 (120498002).
(8) 4alpha-Methylzymosterol-4-carboxylate => 3-Keto-4-methylzymosterol. 4alpha-Methylzymosterol-4-carboxylate + NADP+ <=> 3-Keto-4-methylzymosterol + NADPH + H+ + CO2 (R07494, EC 1.1.1.170). Catalysed by sterol-4alpha-carboxylate 3-dehydrogenase (decarboxylating): NSDHL (120512703).
(9) 3-Keto-4-methylzymosterol => 4alpha-Methylzymosterol. 3-Keto-4-methylzymosterol + NADPH + H+ <=> 4alpha-Methylzymosterol + NADP+ (R07495, EC 1.1.1.270). Catalysed by 17beta-estradiol 17-dehydrogenase / 3beta-hydroxysteroid 3-dehydrogenase: HSD17B7 (120497588).
(10) 4alpha-Methylzymosterol => 4alpha-Carboxy-5alpha-cholesta-8,24-dien-3beta-ol. 4alpha-Methylzymosterol + 6 Ferrocytochrome b5 + 3 Oxygen + 6 H+ <=> 4alpha-Carboxy-5alpha-cholesta-8,24-dien-3beta-ol + 6 Ferricytochrome b5 + 4 H2O (R12403, EC 1.14.18.9). Catalysed by methylsterol monooxygenase: MSMO1.
(11) 4alpha-Carboxy-5alpha-cholesta-8,24-dien-3beta-ol => Zymosterone. 4alpha-Carboxy-5alpha-cholesta-8,24-dien-3beta-ol + NADP+ <=> Zymosterone + NADPH + H+ + CO2 (R12404, EC 1.1.1.170). Catalysed by sterol-4alpha-carboxylate 3-dehydrogenase (decarboxylating): NSDHL.
(12) Zymosterone => Zymosterol. Zymosterone + NADPH + H+ <=> Zymosterol + NADP+ (R12405, EC 1.1.1.270). Catalysed by 17beta-estradiol 17-dehydrogenase / 3beta-hydroxysteroid 3-dehydrogenase: HSD17B7.
(13) Zymosterol <=> 5alpha-Cholest-8-en-3beta-ol. Zymosterol + NADPH + H+ <=> 5alpha-Cholest-8-en-3beta-ol + NADP+ (R07498, EC 1.3.1.72). Catalysed by Delta24-sterol reductase: DHCR24 (120503259).
(14) 5alpha-Cholest-8-en-3beta-ol => Lathosterol. Reaction R03353. No gene is listed for this step.
(15) Lathosterol => 7-Dehydrocholesterol. Reaction R07215. No gene is listed for this step.
(16) 7-Dehydrocholesterol => Cholesterol. Cholesterol + NAD+ <=> 7-Dehydrocholesterol + NADH + H+ (R01451, EC 1.3.1.21). Catalysed by 7-dehydrocholesterol reductase: DHCR7 (120509922). Alternatively: Cholesterol + NADP+ <=> 7-Dehydrocholesterol + NADPH + H+ (R01456, EC 1.3.1.21). Catalysed by 7-dehydrocholesterol reductase: DHCR7.

[Further reactions]
* Obtusifoliol => 4alpha-Methyl-5alpha-ergosta-8,14,24(28)-trien-3beta-ol. Obtusifoliol + 3 [Reduced NADPH---hemoprotein reductase] + 3 Oxygen <=> 4alpha-Methyl-5alpha-ergosta-8,14,24(28)-trien-3beta-ol + Formate + 3 [Oxidized NADPH---hemoprotein reductase] + 4 H2O (R05731, EC 1.14.14.154). Catalysed by sterol 14alpha-demethylase: 120504063.
* 4alpha-Methyl-5alpha-ergosta-8,14,24(28)-trien-3beta-ol => 4alpha-Methylfecosterol. 4alpha-Methyl-5alpha-ergosta-8,14,24(28)-trien-3beta-ol + NADPH + H+ <=> 4alpha-Methylfecosterol + NADP+ (R07483, EC 1.3.1.70). Catalysed by Delta14-sterol reductase: 120496543.
* 5-Dehydroavenasterol <=> Isofucosterol (R07487, EC 1.3.1.21). Catalysed by 7-dehydrocholesterol reductase: DHCR7.
* Isofucosterol => beta-Sitosterol. Isofucosterol + NADPH + H+ <=> beta-Sitosterol + NADP+ (R07488, EC 1.3.1.-). Catalysed by Delta24-sterol reductase: DHCR24.
* 5-Dehydroepisterol <=> 24-Methylenecholesterol (R07492, EC 1.3.1.21). Catalysed by 7-dehydrocholesterol reductase: DHCR7.
* 24-Methylenecholesterol => Campesterol. 24-Methylenecholesterol + NADPH + H+ <=> Campesterol + NADP+ (R07493, EC 1.3.1.-). Catalysed by Delta24-sterol reductase: DHCR24.
* 24-Methylenecholesterol => 24-epi-Campesterol. 24-Methylenecholesterol + NADPH + H+ <=> 24-epi-Campesterol + NADP+ (R11096, EC 1.3.1.-). Catalysed by Delta24-sterol reductase: DHCR24.
* Lanosterol <=> 24,25-Dihydrolanosterol. Lanosterol + NADPH + H+ <=> 24,25-Dihydrolanosterol + NADP+ (R03689, EC 1.3.1.72). Catalysed by Delta24-sterol reductase: DHCR24.
* Lanosterol => 4,4-Dimethyl-5alpha-cholesta-8,14,24-trien-3beta-ol. Lanosterol + 6 Reduced ferredoxin + 6 H+ + 3 Oxygen <=> 4,4-Dimethyl-5alpha-cholesta-8,14,24-trien-3beta-ol + Formate + 6 Oxidized ferredoxin + 4 H2O (R12323, EC 1.14.15.36). Catalysed by sterol 14alpha-demethylase: 120504063.
* 14-Demethyllanosterol <=> 4,4-Dimethyl-5alpha-cholesta-8-en-3beta-ol. 14-Demethyllanosterol + NADPH + H+ <=> 4,4-Dimethyl-5alpha-cholesta-8-en-3beta-ol + NADP+ (R07499, EC 1.3.1.72). Catalysed by Delta24-sterol reductase: DHCR24.
* 7-Dehydrodesmosterol <=> 7-Dehydrocholesterol. 7-Dehydrodesmosterol + NADPH + H+ <=> 7-Dehydrocholesterol + NADP+ (R07507, EC 1.3.1.72). Catalysed by Delta24-sterol reductase: DHCR24.
* Lathosterol <=> 5alpha-Cholesta-7,24-dien-3beta-ol. Lathosterol + NADP+ <=> 5alpha-Cholesta-7,24-dien-3beta-ol + NADPH + H+ (R05703, EC 1.3.1.72). Catalysed by Delta24-sterol reductase: DHCR24.
* Cholesterol <=> Desmosterol. Cholesterol + NADP+ <=> Desmosterol + H+ + NADPH (R01457, EC 1.3.1.72). Catalysed by Delta24-sterol reductase: DHCR24.
* Cholesterol <=> Cholesterol ester. Acyl-CoA + Cholesterol <=> CoA + Cholesterol ester (R01461, EC 2.3.1.26). Catalysed by sterol O-acyltransferase: SOAT1 (120512224).
* Cholesterol ester => Cholesterol. Cholesterol ester + H2O <=> Cholesterol + Fatty acid (R01462, EC 3.1.1.13). Catalysed by lysosomal acid lipase/cholesteryl ester hydrolase: 120499700, 120499706, LIPA (120502043), 120502114; bile salt-stimulated lipase: 120507539, 120512389.
* Calcidiol => Secalciferol. Calcidiol + 2 Reduced adrenal ferredoxin + 2 H+ + Oxygen <=> Secalciferol + 2 Oxidized adrenal ferredoxin + H2O (R09516, EC 1.14.15.16). Catalysed by vitamin D3 24-hydroxylase: 120507065.
* Calcitriol => Calcitetrol. Calcitriol + 2 Reduced adrenal ferredoxin + 2 H+ + Oxygen <=> Calcitetrol + 2 Oxidized adrenal ferredoxin + H2O (R09515, EC 1.14.15.16). Catalysed by vitamin D3 24-hydroxylase: 120507065.

[Modules complete in this genome]
* Cholecalciferol biosynthesis (M00103)
